Organism: Triticum turgidum
Source: MapMan bin assignment (PLAZA 5.0)

Genes assigned to this bin (2):
- TRITD4Bv1G002590
- TRITD4Av1G202650

MapMan bin: Phytohormone action > ethylene > perception and signal transduction > signal transducer EIN2 kinase (CTR1)
Identifier: 11.5.2.5
Parent bin: Phytohormone action > ethylene > perception and signal transduction
